# Amino acid metabolism > biosynthesis > glutamate family > glutamate-derived amino acids > ornithine > N-acetylglutamate kinase

Organism: Miscanthus sinensis
Source: MapMan bin assignment (PLAZA 5.0)

Genes assigned to this bin (3):
- Misin08G224000
- Misin07G434800
- Misin12G184600

Identifier: 4.1.1.1.1.2
Parent bin: Amino acid metabolism > biosynthesis > glutamate family > glutamate-derived amino acids > ornithine
